Organism: Acer truncatum
Source: MapMan bin assignment (PLAZA 5.0)

Genes assigned to this bin (7):
Atru.chr2.604, Atru.chr2.605, Atru.chr2.606, Atru.chr2.608, Atru.chr2.609, Atru.chr3.1950, Atru.chr5.1283

MapMan bin: Amino acid metabolism > biosynthesis > shikimate family > shikimate pathway > 3-dehydroquinate dehydratase and shikimate dehydrogenase
Identifier: 4.1.5.1.3
Parent bin: Amino acid metabolism > biosynthesis > shikimate family > shikimate pathway
